Organism: Jacana jacana. Proteins placed by automatic annotation (unreviewed entries).

Member: protein xylosyltransferase (EC 2.4.2.26). Genes: Xylt2 (JACJAC_R00493, A0A7L2YAC6), Xylt1 (JACJAC_R05266, A0A7L2YLV8)
  L-seryl-[protein] + UDP-alpha-D-xylose = 3-O-(beta-D-xylosyl)-L-seryl-[protein] + UDP + H(+) [RHEA:50192]

Pathway: chondroitin sulfate biosynthesis (glycan metabolism) in Jacana jacana.
